Organism: Allosphingosinicella humi. Proteins placed by automatic annotation (unreviewed entries).

Sub-pathway: 2-hydroxy-3-oxobutyl phosphate from D-ribulose 5-phosphate
Step 1 of 1: 3,4-dihydroxy-2-butanone-4-phosphate synthase (EC 4.1.99.12). Genes: ribB (DF286_05915, A0A2U2J2B9)
  D-ribulose 5-phosphate = (2S)-2-hydroxy-3-oxobutyl phosphate + formate + H(+) [RHEA:18457]

Sub-pathway: 5-amino-6-(D-ribitylamino)uracil from GTP
Step 1 of 4: GTP cyclohydrolase II (EC 3.5.4.25). Genes: ribA (DF286_06100, A0A2U2J2B2)
  GTP + 4 H2O = 2,5-diamino-6-hydroxy-4-(5-phosphoribosylamino)-pyrimidine + formate + 2 phosphate + 3 H(+) [RHEA:23704]

Sub-pathway: riboflavin from 2-hydroxy-3-oxobutyl phosphate and 5-amino-6-(D-ribitylamino)uracil
Step 1 of 2: 6,7-dimethyl-8-ribityllumazine synthase (EC 2.5.1.78). Genes: ribH (DF286_05910, A0A2U2J2E0)
  (2S)-2-hydroxy-3-oxobutyl phosphate + 5-amino-6-(D-ribitylamino)uracil = 6,7-dimethyl-8-(1-D-ribityl)lumazine + phosphate + 2 H2O + H(+) [RHEA:26152]

Not placed at a step:
Other members. Genes: ribD (DF286_05925, A0A2U2J2B5)

Pathway: riboflavin biosynthesis (cofactor biosynthesis) in Allosphingosinicella humi.
